Organism: Natrinema saccharevitans. Proteins placed by automatic annotation (unreviewed entries).

Sub-pathway: L-glutamate 5-semialdehyde from L-glutamate
Step 1 of 2: glutamate 5-kinase (EC 2.7.2.11). Genes: proB (A6E15_03205, A0A1S8B1B9)
  L-glutamate + ATP = L-glutamyl 5-phosphate + ADP [RHEA:14877]
Step 2 of 2: glutamate-5-semialdehyde dehydrogenase (EC 1.2.1.41). Genes: proA (A6E15_03210, A0A1S8ATW3)
  L-glutamate 5-semialdehyde + phosphate + NADP(+) = L-glutamyl 5-phosphate + NADPH + H(+) [RHEA:19541]

Sub-pathway: L-proline from L-glutamate 5-semialdehyde
Step 1 of 1: pyrroline-5-carboxylate reductase (EC 1.5.1.2). Genes: proC (A6E15_03200, A0A1S8ATK2)
  L-proline + NADP(+) = (S)-1-pyrroline-5-carboxylate + NADPH + 2 H(+) [RHEA:14109]
  L-proline + NAD(+) = (S)-1-pyrroline-5-carboxylate + NADH + 2 H(+) [RHEA:14105]

Pathway: L-proline biosynthesis (amino-acid biosynthesis) in Natrinema saccharevitans.
